Iron-sulfur cluster biosynthesis in Marinomonas polaris DSM 16579

Class: Cofactor biosynthesis. Proteins placed by automatic annotation (unreviewed entries).

Member: cysteine desulfurase (EC 2.8.1.7). Genes: iscS (SAMN02745753_00019, A0A1M4SFR3)
  (sulfur carrier)-H + L-cysteine = (sulfur carrier)-SH + L-alanine [RHEA:43892]
